Hypericibacter-adhaerens (paromita98/RECONSTRUCTION-OF-GENOME-SCALE-METABOLIC-MODEL): palmitoleate biosynthesis I (from (5Z)-dodec-5-enoate)
Organism: Hypericibacter adhaerens
63 reactions and 18 genes.

1. Dodecanoyl-[acyl-carrier protein]:malonyl-CoA C-acyltransferase(decarboxylating, oxoacyl- and enoyl-reducing) (rxn05324_c0), EC 2.3.1.86
   H+ + NADH + (2E)-Dodecenoyl-[acp] => NAD + Dodecanoyl-ACP  (cytosol)
   Genes: NZ_CP042582_1_1697096_1695576 or NZ_CP042582_1_1995473_1993839 or NZ_CP042582_1_2421667_2423262 or NZ_CP042582_1_289610_288066 or NZ_CP042582_1_3287269_3285674 or NZ_CP042582_1_4193535_4194311 or NZ_CP042582_1_4995552_4996958 or NZ_CP042582_1_5306979_5308640 or NZ_CP042582_1_5761636_5760167 or NZ_CP042582_1_972884_972138
   KEGG R04724; MetaNetX MNXR109080

2. dodecanoyl-[acyl-carrier-protein]:malonyl-[acyl-carrier-protein] C-acyltransferase (decarboxylating) (rxn05345_c0), EC 2.3.1.179, 2.3.1.41
   H+ + Dodecanoyl-ACP + Malonyl-acyl-carrierprotein- => CO2 + 3-oxotetradecanoyl-acp + ACP  (cytosol)
   Genes: NZ_CP042582_1_1431683_1432903 or NZ_CP042582_1_1697096_1695576 or NZ_CP042582_1_1912741_1911539 or NZ_CP042582_1_1995473_1993839 or NZ_CP042582_1_2421667_2423262 or NZ_CP042582_1_289610_288066 or NZ_CP042582_1_3019365_3018400 or NZ_CP042582_1_3287269_3285674 or NZ_CP042582_1_3325721_3324504 or NZ_CP042582_1_3498466_3497210 or NZ_CP042582_1_4995552_4996958 or NZ_CP042582_1_5306979_5308640 or NZ_CP042582_1_5761636_5760167
   KEGG R04726; MetaNetX MNXR109082

3. (3R)-3-Hydroxytetradecanoyl-[acyl-carrier-protein]:NADP+ oxidoreductase (rxn05342_c0), EC 2.3.1.86
   NADP + HMA <=> H+ + NADPH + 3-oxotetradecanoyl-acp  (cytosol)
   Genes: NZ_CP042582_1_1697096_1695576 or NZ_CP042582_1_1995473_1993839 or NZ_CP042582_1_2421667_2423262 or NZ_CP042582_1_289610_288066 or NZ_CP042582_1_3287269_3285674 or NZ_CP042582_1_3499693_3498959 or NZ_CP042582_1_4995552_4996958 or NZ_CP042582_1_5306979_5308640 or NZ_CP042582_1_5761636_5760167
   KEGG R04566; MetaNetX MNXR94944

4. Dodecanoyl-[acyl-carrier-protein] hydrolase (rxn06556_c0), EC 3.1.2.21
   H2O + Dodecanoyl-ACP => H+ + ACP + ddca  (cytosol)
   Genes: NZ_CP042582_1_1708178_1706007 or NZ_CP042582_1_757446_759527
   KEGG R04014; MetaNetX MNXR108591

5. (3R)-3-Hydroxybutanoyl-[acyl-carrier-protein] hydro-lyase (rxn05329_c0), EC 4.2.1.59, 4.2.1.58, 4.2.1.60, 4.2.1.61
   (R)-3-Hydroxybutanoyl-[acyl-carrier protein] => H2O + But-2-enoyl-[acyl-carrier protein]  (cytosol)
   KEGG R04428; MetaNetX MNXR94886

6. Butyryl-[acyl-carrier protein]:malonyl-CoA C-acyltransferase(decarboxylating, oxoacyl- and enoyl-reducing) (rxn05322_c0), EC 2.3.1.86
   H+ + NADH + But-2-enoyl-[acyl-carrier protein] => NAD + Butyryl-ACP  (cytosol)
   Genes: NZ_CP042582_1_1697096_1695576 or NZ_CP042582_1_1995473_1993839 or NZ_CP042582_1_2421667_2423262 or NZ_CP042582_1_289610_288066 or NZ_CP042582_1_3287269_3285674 or NZ_CP042582_1_4193535_4194311 or NZ_CP042582_1_4995552_4996958 or NZ_CP042582_1_5306979_5308640 or NZ_CP042582_1_5761636_5760167 or NZ_CP042582_1_972884_972138
   KEGG R04429; MetaNetX MNXR108883

7. butyryl-[acyl-carrier protein]:malonyl-[acyl-carrier-protein] C-acyltransferase (decarboxylating) (rxn05346_c0), EC 2.3.1.179, 2.3.1.41
   H+ + Butyryl-ACP + Malonyl-acyl-carrierprotein- => CO2 + 3-Oxohexanoyl-[acp] + ACP  (cytosol)
   Genes: NZ_CP042582_1_1431683_1432903 or NZ_CP042582_1_1697096_1695576 or NZ_CP042582_1_1912741_1911539 or NZ_CP042582_1_1995473_1993839 or NZ_CP042582_1_2421667_2423262 or NZ_CP042582_1_289610_288066 or NZ_CP042582_1_3019365_3018400 or NZ_CP042582_1_3287269_3285674 or NZ_CP042582_1_3325721_3324504 or NZ_CP042582_1_3498466_3497210 or NZ_CP042582_1_4995552_4996958 or NZ_CP042582_1_5306979_5308640 or NZ_CP042582_1_5761636_5760167
   KEGG R04952; MetaNetX MNXR109245

8. (3R)-3-Hydroxyhexanoyl-[acyl-carrier-protein]:NADP+ oxidoreductase (rxn05337_c0), EC 2.3.1.86
   NADP + D-3-Hydroxyhexanoyl-[acp] <=> H+ + NADPH + 3-Oxohexanoyl-[acp]  (cytosol)
   Genes: NZ_CP042582_1_1697096_1695576 or NZ_CP042582_1_1995473_1993839 or NZ_CP042582_1_2421667_2423262 or NZ_CP042582_1_289610_288066 or NZ_CP042582_1_3287269_3285674 or NZ_CP042582_1_3499693_3498959 or NZ_CP042582_1_4995552_4996958 or NZ_CP042582_1_5306979_5308640 or NZ_CP042582_1_5761636_5760167
   KEGG R04953; MetaNetX MNXR94952

9. 3-hydroxyacyl-[acyl-carrier-protein] dehydratase (n-C4:0) (rxn07981_c0), EC 4.2.1.59, 4.2.1.58, 4.2.1.60, 4.2.1.61
   (R)-3-Hydroxyacyl-[acyl-carrier protein] <=> H2O + But-2-enoyl-[acyl-carrier protein]  (cytosol)

10. (3R)-3-Hydroxybutanoyl-[acyl-carrier-protein] hydro-lyase (rxn05330_c0), EC 2.3.1.86
   D-3-Hydroxyhexanoyl-[acp] <=> H2O + (2E)-Hexenoyl-[acp]  (cytosol)
   Genes: NZ_CP042582_1_1697096_1695576 or NZ_CP042582_1_1995473_1993839 or NZ_CP042582_1_2421667_2423262 or NZ_CP042582_1_289610_288066 or NZ_CP042582_1_3287269_3285674 or NZ_CP042582_1_4995552_4996958 or NZ_CP042582_1_5306979_5308640 or NZ_CP042582_1_5761636_5760167
   KEGG R04954; MetaNetX MNXR94887

11. Hexanoyl-[acyl-carrier protein]:malonyl-CoA C-acyltransferase(decarboxylating, oxoacyl- and enoyl-reducing) (rxn05326_c0), EC 2.3.1.86
   H+ + NADH + (2E)-Hexenoyl-[acp] => NAD + Hexanoyl-ACP  (cytosol)
   Genes: NZ_CP042582_1_1697096_1695576 or NZ_CP042582_1_1995473_1993839 or NZ_CP042582_1_2421667_2423262 or NZ_CP042582_1_289610_288066 or NZ_CP042582_1_3287269_3285674 or NZ_CP042582_1_4193535_4194311 or NZ_CP042582_1_4995552_4996958 or NZ_CP042582_1_5306979_5308640 or NZ_CP042582_1_5761636_5760167 or NZ_CP042582_1_972884_972138
   KEGG R04955; MetaNetX MNXR109246

12. hexanoyl-[acyl-carrier protein]:malonyl-[acyl-carrier-protein] C-acyltransferase (decarboxylating) (rxn05350_c0), EC 2.3.1.179, 2.3.1.41
   H+ + Hexanoyl-ACP + Malonyl-acyl-carrierprotein- => CO2 + 3-oxooctanoyl-acp + ACP  (cytosol)
   Genes: NZ_CP042582_1_1431683_1432903 or NZ_CP042582_1_1697096_1695576 or NZ_CP042582_1_1912741_1911539 or NZ_CP042582_1_1995473_1993839 or NZ_CP042582_1_2421667_2423262 or NZ_CP042582_1_289610_288066 or NZ_CP042582_1_3019365_3018400 or NZ_CP042582_1_3287269_3285674 or NZ_CP042582_1_3325721_3324504 or NZ_CP042582_1_3498466_3497210 or NZ_CP042582_1_4995552_4996958 or NZ_CP042582_1_5306979_5308640 or NZ_CP042582_1_5761636_5760167
   KEGG R04957; MetaNetX MNXR109248

13. (3R)-3-Hydroxyoctanoyl-[acyl-carrier-protein]:NADP+ oxidoreductase (rxn05341_c0), EC 2.3.1.86
   NADP + (R)-3-Hydroxyoctanoyl-[acyl-carrier protein] <=> H+ + NADPH + 3-oxooctanoyl-acp  (cytosol)
   Genes: NZ_CP042582_1_1697096_1695576 or NZ_CP042582_1_1995473_1993839 or NZ_CP042582_1_2421667_2423262 or NZ_CP042582_1_289610_288066 or NZ_CP042582_1_3287269_3285674 or NZ_CP042582_1_3499693_3498959 or NZ_CP042582_1_4995552_4996958 or NZ_CP042582_1_5306979_5308640 or NZ_CP042582_1_5761636_5760167
   KEGG R04536; MetaNetX MNXR94953

14. (3R)-3-Hydroxypalmitoyl-[acyl-carrier-protein] hydro-lyase (rxn05332_c0), EC 2.3.1.86
   R-3-hydroxypalmitoyl-acyl-carrierprotein- <=> H2O + (2E)-Hexadecenoyl-[acp]  (cytosol)
   Genes: NZ_CP042582_1_1697096_1695576 or NZ_CP042582_1_1995473_1993839 or NZ_CP042582_1_2421667_2423262 or NZ_CP042582_1_289610_288066 or NZ_CP042582_1_3287269_3285674 or NZ_CP042582_1_4995552_4996958 or NZ_CP042582_1_5306979_5308640 or NZ_CP042582_1_5761636_5760167
   KEGG R04544; MetaNetX MNXR94881

15. Hexadecanoyl-[acyl-carrier protein]:malonyl-CoA C-acyltransferase(decarboxylating, oxoacyl- and enoyl-reducing) (rxn05328_c0), EC 2.3.1.86
   H+ + NADH + (2E)-Hexadecenoyl-[acp] => NAD + hexadecanoyl-acp  (cytosol)
   Genes: NZ_CP042582_1_1697096_1695576 or NZ_CP042582_1_1995473_1993839 or NZ_CP042582_1_2421667_2423262 or NZ_CP042582_1_289610_288066 or NZ_CP042582_1_3287269_3285674 or NZ_CP042582_1_4193535_4194311 or NZ_CP042582_1_4995552_4996958 or NZ_CP042582_1_5306979_5308640 or NZ_CP042582_1_5761636_5760167 or NZ_CP042582_1_972884_972138
   KEGG R04969; MetaNetX MNXR109258

16. trans hexadecenoyl-[acp] reductase (rxn08392_c0), EC 1.3.1.9
   H+ + NADH + (2E)-Hexadecenoyl-[acp] => NAD + Palmitoyl-ACP  (cytosol)
   Genes: NZ_CP042582_1_4193535_4194311 or NZ_CP042582_1_972884_972138

17. 3-oxoacyl-[acyl-carrier-protein] synthase (n-C18:0) (rxn08001_c0), EC 2.3.1.179, 2.3.1.41
   H+ + Malonyl-acyl-carrierprotein- + Palmitoyl-ACP => CO2 + ACP + 3-Oxooctadecanoyl-[acyl-carrier protein]  (cytosol)
   Genes: NZ_CP042582_1_1431683_1432903 or NZ_CP042582_1_1912741_1911539 or NZ_CP042582_1_3325721_3324504 or NZ_CP042582_1_3498466_3497210

18. 3-oxoacyl-[acyl-carrier-protein] reductase (n-C18:0) (rxn07992_c0), EC 1.1.1.100
   H+ + NADPH + 3-Oxooctadecanoyl-[acyl-carrier protein] <=> NADP + R-3-Hydroxyoctadecanoyl-acyl-carrierprotein-  (cytosol)
   Genes: NZ_CP042582_1_3499693_3498959

19. 3-hydroxyacyl-[acyl-carrier-protein] dehydratase (n-C18:0) (rxn07979_c0), EC 4.2.1.59, 4.2.1.58, 4.2.1.60, 4.2.1.61
   R-3-Hydroxyoctadecanoyl-acyl-carrierprotein- => H2O + trans-octadec-2-enoyl-[acyl-carrier protein]  (cytosol)
   KEGG R07764; MetaNetX MNXR94883

20. (3R)-3-Hydroxybutanoyl-[acyl-carrier-protein] hydro-lyase (rxn05334_c0), EC 2.3.1.86
   (R)-3-Hydroxyoctanoyl-[acyl-carrier protein] => H2O + (2E)-Octenoyl-[acp]  (cytosol)
   Genes: NZ_CP042582_1_1697096_1695576 or NZ_CP042582_1_1995473_1993839 or NZ_CP042582_1_2421667_2423262 or NZ_CP042582_1_289610_288066 or NZ_CP042582_1_3287269_3285674 or NZ_CP042582_1_4995552_4996958 or NZ_CP042582_1_5306979_5308640 or NZ_CP042582_1_5761636_5760167
   KEGG R04537; MetaNetX MNXR94888

21. Octanoyl-[acyl-carrier protein]:malonyl-CoA C-acyltransferase(decarboxylating, oxoacyl- and enoyl-reducing) (rxn05325_c0), EC 2.3.1.86
   H+ + NADH + (2E)-Octenoyl-[acp] => NAD + Octanoyl-ACP  (cytosol)
   Genes: NZ_CP042582_1_1697096_1695576 or NZ_CP042582_1_1995473_1993839 or NZ_CP042582_1_2421667_2423262 or NZ_CP042582_1_289610_288066 or NZ_CP042582_1_3287269_3285674 or NZ_CP042582_1_4193535_4194311 or NZ_CP042582_1_4995552_4996958 or NZ_CP042582_1_5306979_5308640 or NZ_CP042582_1_5761636_5760167 or NZ_CP042582_1_972884_972138
   KEGG R04958; MetaNetX MNXR109249

22. Octanoyl-[acyl-carrier protein]:malonyl-[acyl-carrier-protein] C-acyltransferase (decarboxylating) (rxn05343_c0), EC 2.3.1.179, 2.3.1.41
   H+ + Octanoyl-ACP + Malonyl-acyl-carrierprotein- => CO2 + 3-oxodecanoyl-acp + ACP  (cytosol)
   Genes: NZ_CP042582_1_1431683_1432903 or NZ_CP042582_1_1697096_1695576 or NZ_CP042582_1_1912741_1911539 or NZ_CP042582_1_1995473_1993839 or NZ_CP042582_1_2421667_2423262 or NZ_CP042582_1_289610_288066 or NZ_CP042582_1_3019365_3018400 or NZ_CP042582_1_3287269_3285674 or NZ_CP042582_1_3325721_3324504 or NZ_CP042582_1_3498466_3497210 or NZ_CP042582_1_4995552_4996958 or NZ_CP042582_1_5306979_5308640 or NZ_CP042582_1_5761636_5760167
   KEGG R04960; MetaNetX MNXR109251

23. (3R)-3-Hydroxydecanoyl-[acyl-carrier-protein]:NADP+ oxidoreductase (rxn05338_c0), EC 2.3.1.86
   H+ + NADPH + 3-oxodecanoyl-acp => NADP + (R)-3-Hydroxydecanoyl-[acyl-carrier protein]  (cytosol)
   Genes: NZ_CP042582_1_1697096_1695576 or NZ_CP042582_1_1995473_1993839 or NZ_CP042582_1_2421667_2423262 or NZ_CP042582_1_289610_288066 or NZ_CP042582_1_3287269_3285674 or NZ_CP042582_1_3499693_3498959 or NZ_CP042582_1_4995552_4996958 or NZ_CP042582_1_5306979_5308640 or NZ_CP042582_1_5761636_5760167
   KEGG R04534; MetaNetX MNXR94941

24. (3R)-3-Hydroxybutanoyl-[acyl-carrier-protein] hydro-lyase (rxn05333_c0), EC 2.3.1.86
   (R)-3-Hydroxydecanoyl-[acyl-carrier protein] <=> H2O + (2E)-Decenoyl-[acp]  (cytosol)
   Genes: NZ_CP042582_1_1697096_1695576 or NZ_CP042582_1_1995473_1993839 or NZ_CP042582_1_2421667_2423262 or NZ_CP042582_1_289610_288066 or NZ_CP042582_1_3287269_3285674 or NZ_CP042582_1_4995552_4996958 or NZ_CP042582_1_5306979_5308640 or NZ_CP042582_1_5761636_5760167
   KEGG R04535; MetaNetX MNXR94876

25. Decanoyl-[acyl-carrier protein]:malonyl-CoA C-acyltransferase(decarboxylating, oxoacyl- and enoyl-reducing) (rxn05327_c0), EC 2.3.1.86
   H+ + NADH + (2E)-Decenoyl-[acp] => NAD + Decanoyl-ACP  (cytosol)
   Genes: NZ_CP042582_1_1697096_1695576 or NZ_CP042582_1_1995473_1993839 or NZ_CP042582_1_2421667_2423262 or NZ_CP042582_1_289610_288066 or NZ_CP042582_1_3287269_3285674 or NZ_CP042582_1_4193535_4194311 or NZ_CP042582_1_4995552_4996958 or NZ_CP042582_1_5306979_5308640 or NZ_CP042582_1_5761636_5760167 or NZ_CP042582_1_972884_972138
   KEGG R04961; MetaNetX MNXR109252

26. Decanoyl-[acyl-carrier protein]:malonyl-[acyl-carrier-protein] C-acyltransferase (decarboxylating) (rxn05348_c0), EC 2.3.1.179, 2.3.1.41
   H+ + Decanoyl-ACP + Malonyl-acyl-carrierprotein- => CO2 + 3-oxododecanoyl-acp + ACP  (cytosol)
   Genes: NZ_CP042582_1_1431683_1432903 or NZ_CP042582_1_1697096_1695576 or NZ_CP042582_1_1912741_1911539 or NZ_CP042582_1_1995473_1993839 or NZ_CP042582_1_2421667_2423262 or NZ_CP042582_1_289610_288066 or NZ_CP042582_1_3019365_3018400 or NZ_CP042582_1_3287269_3285674 or NZ_CP042582_1_3325721_3324504 or NZ_CP042582_1_3498466_3497210 or NZ_CP042582_1_4995552_4996958 or NZ_CP042582_1_5306979_5308640 or NZ_CP042582_1_5761636_5760167
   KEGG R04963; MetaNetX MNXR109254

27. (3R)-3-Hydroxydodecanoyl-[acyl-carrier-protein]:NADP+ oxidoreductase (rxn05340_c0), EC 2.3.1.86
   NADP + D-3-Hydroxydodecanoyl-[acp] <=> H+ + NADPH + 3-oxododecanoyl-acp  (cytosol)
   Genes: NZ_CP042582_1_1697096_1695576 or NZ_CP042582_1_1995473_1993839 or NZ_CP042582_1_2421667_2423262 or NZ_CP042582_1_289610_288066 or NZ_CP042582_1_3287269_3285674 or NZ_CP042582_1_3499693_3498959 or NZ_CP042582_1_4995552_4996958 or NZ_CP042582_1_5306979_5308640 or NZ_CP042582_1_5761636_5760167
   KEGG R04964; MetaNetX MNXR94942

28. fatty-acyl-ACP hydrolase (rxn08433_c0), EC 3.1.2.14
   H2O + Decanoyl-ACP => H+ + ACP + Decanoate  (cytosol)
   KEGG R08158; MetaNetX MNXR111735

29. fatty-acyl-ACP hydrolase (rxn08438_c0), EC 3.1.2.14
   H2O + Octanoyl-ACP => H+ + ACP + octanoate  (cytosol)
   KEGG R08157; MetaNetX MNXR111734

30. (3R)-3-Hydroxypalmitoyl-[acyl-carrier-protein] hydro-lyase (rxn05335_c0), EC 2.3.1.86
   HMA <=> H2O + (2E)-Tetradecenoyl-[acp]  (cytosol)
   Genes: NZ_CP042582_1_1697096_1695576 or NZ_CP042582_1_1995473_1993839 or NZ_CP042582_1_2421667_2423262 or NZ_CP042582_1_289610_288066 or NZ_CP042582_1_3287269_3285674 or NZ_CP042582_1_4995552_4996958 or NZ_CP042582_1_5306979_5308640 or NZ_CP042582_1_5761636_5760167
   KEGG R04568; MetaNetX MNXR94879

31. Tetradecanoyl-[acyl-carrier protein]:malonyl-CoA C-acyltransferase(decarboxylating, oxoacyl- and enoyl-reducing) (rxn05323_c0), EC 2.3.1.86
   H+ + NADH + (2E)-Tetradecenoyl-[acp] => NAD + Myristoyl-ACP  (cytosol)
   Genes: NZ_CP042582_1_1697096_1695576 or NZ_CP042582_1_1995473_1993839 or NZ_CP042582_1_2421667_2423262 or NZ_CP042582_1_289610_288066 or NZ_CP042582_1_3287269_3285674 or NZ_CP042582_1_4193535_4194311 or NZ_CP042582_1_4995552_4996958 or NZ_CP042582_1_5306979_5308640 or NZ_CP042582_1_5761636_5760167 or NZ_CP042582_1_972884_972138
   KEGG R04966; MetaNetX MNXR109255

32. Tetradecanoyl-[acyl-carrier protein]:malonyl-[acyl-carrier-protein] C-acyltransferase (decarboxylating) (rxn05344_c0), EC 2.3.1.179, 2.3.1.41
   H+ + Myristoyl-ACP + Malonyl-acyl-carrierprotein- => CO2 + 3-oxohexadecanoyl-acp + ACP  (cytosol)
   Genes: NZ_CP042582_1_1431683_1432903 or NZ_CP042582_1_1697096_1695576 or NZ_CP042582_1_1912741_1911539 or NZ_CP042582_1_1995473_1993839 or NZ_CP042582_1_2421667_2423262 or NZ_CP042582_1_289610_288066 or NZ_CP042582_1_3019365_3018400 or NZ_CP042582_1_3287269_3285674 or NZ_CP042582_1_3325721_3324504 or NZ_CP042582_1_3498466_3497210 or NZ_CP042582_1_4995552_4996958 or NZ_CP042582_1_5306979_5308640 or NZ_CP042582_1_5761636_5760167
   KEGG R04968; MetaNetX MNXR109257

33. (3R)-3-Hydroxypalmitoyl-[acyl-carrier-protein]:NADP+ oxidoreductase (rxn05336_c0), EC 2.3.1.86
   NADP + R-3-hydroxypalmitoyl-acyl-carrierprotein- <=> H+ + NADPH + 3-oxohexadecanoyl-acp  (cytosol)
   Genes: NZ_CP042582_1_1697096_1695576 or NZ_CP042582_1_1995473_1993839 or NZ_CP042582_1_2421667_2423262 or NZ_CP042582_1_289610_288066 or NZ_CP042582_1_3287269_3285674 or NZ_CP042582_1_3499693_3498959 or NZ_CP042582_1_4995552_4996958 or NZ_CP042582_1_5306979_5308640 or NZ_CP042582_1_5761636_5760167
   KEGG R04543; MetaNetX MNXR94946

34. fatty-acyl-ACP hydrolase (rxn08434_c0), EC 3.1.2.14
   H2O + Myristoyl-ACP => H+ + ACP + Myristic acid  (cytosol)
   KEGG R08159; MetaNetX MNXR111736

35. (3R)-3-Hydroxybutanoyl-[acyl-carrier protein]:NADP+ oxidoreductase (rxn05339_c0), EC 2.3.1.86
   NADP + (R)-3-Hydroxybutanoyl-[acyl-carrier protein] <=> H+ + NADPH + Acetoacetyl-ACP  (cytosol)
   Genes: NZ_CP042582_1_1697096_1695576 or NZ_CP042582_1_1995473_1993839 or NZ_CP042582_1_2421667_2423262 or NZ_CP042582_1_289610_288066 or NZ_CP042582_1_3287269_3285674 or NZ_CP042582_1_3499693_3498959 or NZ_CP042582_1_4995552_4996958 or NZ_CP042582_1_5306979_5308640 or NZ_CP042582_1_5761636_5760167
   KEGG R04533; MetaNetX MNXR94951

36. acyl-[acyl-carrier-protein]:NAD+ oxidoreductase (rxn05994_c0), EC 1.3.1.9
   H+ + NADH + trans-2,3-Dehydroacyl-[acyl-carrier protein] => NAD + Acyl-[acyl-carrier protein]  (cytosol)
   Genes: NZ_CP042582_1_4193535_4194311 or NZ_CP042582_1_972884_972138
   KEGG R01403; MetaNetX MNXR106970

37. (3R)-3-Hydroxypalmitoyl-[acyl-carrier protein] hydro-lyase (rxn06698_c0), EC 4.2.1.59, 4.2.1.58, 4.2.1.60, 4.2.1.61
   R-3-hydroxypalmitoyl-acyl-carrierprotein- <=> H2O + 2-Hexadecenoyl-[acyl-carrier protein]  (cytosol)

38. rxn07579 (rxn07579_c0), EC 1.3.1.9
   H+ + NADH + (2E)-Octadecenoyl-[acp] => NAD + Stearoyl-[acyl-carrier protein]  (cytosol)
   Genes: NZ_CP042582_1_4193535_4194311 or NZ_CP042582_1_972884_972138
   KEGG R07765; MetaNetX MNXR111353

39. RXN-9548 (rxn34724_c0), EC 3.1.2.14
   H2O + Stearoyl-[acyl-carrier protein] => H+ + ACP + ocdca  (cytosol)

40. 3-oxoacyl-[acyl-carrier-protein] synthase (n-C12:1) (rxn07997_c0), EC 2.3.1.179, 2.3.1.41
   H+ + Malonyl-acyl-carrierprotein- + cis-dec-3-enoyl-[acyl-carrier protein] => CO2 + ACP + 3-oxo-cis-dodec-5-enoyl-[acyl-carrier protein]  (cytosol)
   Genes: NZ_CP042582_1_1431683_1432903 or NZ_CP042582_1_1912741_1911539 or NZ_CP042582_1_3325721_3324504 or NZ_CP042582_1_3498466_3497210

41. 3-oxoacyl-[acyl-carrier-protein] reductase (n-C12:1) (rxn07987_c0), EC 1.1.1.100
   H+ + NADPH + 3-oxo-cis-dodec-5-enoyl-[acyl-carrier protein] <=> NADP + (R)-3-hydroxy-cis-dodec-5-enoyl-[acyl-carrier protein]  (cytosol)
   Genes: NZ_CP042582_1_3499693_3498959

42. 3-hydroxyacyl-[acyl-carrier-protein] dehydratase (n-C12:1) (rxn07976_c0), EC 4.2.1.59, 4.2.1.58, 4.2.1.60, 4.2.1.61
   (R)-3-hydroxy-cis-dodec-5-enoyl-[acyl-carrier protein] => H2O + trans-3-cis-5-dodecenoyl-[acyl-carrier protein]  (cytosol)

43. enoyl-[acyl-carrier-protein] reductase (NADH) (n-C12:1) (rxn08386_c0), EC 1.3.1.9
   H+ + NADH + trans-3-cis-5-dodecenoyl-[acyl-carrier protein] <=> NAD + cis-dodec-5-enoyl-[acyl-carrier protein]  (cytosol)
   Genes: NZ_CP042582_1_4193535_4194311 or NZ_CP042582_1_972884_972138

44. 3-oxoacyl-[acyl-carrier-protein] synthase (n-C14:1) (rxn07998_c0), EC 2.3.1.179, 2.3.1.41
   H+ + Malonyl-acyl-carrierprotein- + cis-dodec-5-enoyl-[acyl-carrier protein] => CO2 + ACP + 3-oxo-cis-myristol-7-eoyl-[acyl-carrier protein]  (cytosol)
   Genes: NZ_CP042582_1_1431683_1432903 or NZ_CP042582_1_1912741_1911539 or NZ_CP042582_1_3325721_3324504 or NZ_CP042582_1_3498466_3497210

45. 3-oxoacyl-[acyl-carrier-protein] reductase (n-C14:1) (rxn07989_c0), EC 1.1.1.100
   H+ + NADPH + 3-oxo-cis-myristol-7-eoyl-[acyl-carrier protein] <=> NADP + (R)-3-hydroxy-cis-myristol-7-eoyl-[acyl-carrier protein]  (cytosol)
   Genes: NZ_CP042582_1_3499693_3498959

46. 3-hydroxyacyl-[acyl-carrier-protein] dehydratase (n-C14:1) (rxn07977_c0), EC 4.2.1.59, 4.2.1.58, 4.2.1.60, 4.2.1.61
   (R)-3-hydroxy-cis-myristol-7-eoyl-[acyl-carrier protein] => H2O + trans-3-cis-7-myristoleoyl-[acyl-carrier protein]  (cytosol)

47. enoyl-[acyl-carrier-protein] reductase (NADH) (n-C14:1) (rxn08390_c0), EC 1.3.1.9
   H+ + NADH + trans-3-cis-7-myristoleoyl-[acyl-carrier protein] <=> NAD + Tetradecenoyl-ACP  (cytosol)
   Genes: NZ_CP042582_1_4193535_4194311 or NZ_CP042582_1_972884_972138

48. 3-oxoacyl-[acyl-carrier-protein] synthase (n-C16:1) (rxn08000_c0), EC 2.3.1.179, 2.3.1.41
   H+ + Malonyl-acyl-carrierprotein- + Tetradecenoyl-ACP => CO2 + ACP + 3-oxo-cis-palm-9-eoyl-[acyl-carrier protein]  (cytosol)
   Genes: NZ_CP042582_1_1431683_1432903 or NZ_CP042582_1_1912741_1911539 or NZ_CP042582_1_3325721_3324504 or NZ_CP042582_1_3498466_3497210

49. 3-oxoacyl-[acyl-carrier-protein] reductase (n-C16:1) (rxn07991_c0), EC 1.1.1.100
   H+ + NADPH + 3-oxo-cis-palm-9-eoyl-[acyl-carrier protein] <=> NADP + (R)-3-hydroxy-cis-palm-9-eoyl-[acyl-carrier protein]  (cytosol)
   Genes: NZ_CP042582_1_3499693_3498959

50. 3-hydroxyacyl-[acyl-carrier-protein] dehydratase (n-C16:1) (rxn07978_c0), EC 4.2.1.59, 4.2.1.58, 4.2.1.60, 4.2.1.61
   (R)-3-hydroxy-cis-palm-9-eoyl-[acyl-carrier protein] => H2O + trans-3-cis-9-palmitoleoyl-[acyl-carrier protein]  (cytosol)

51. enoyl-[acyl-carrier-protein] reductase (NADH) (n-C16:1) (rxn08394_c0), EC 1.3.1.9
   H+ + NADH + trans-3-cis-9-palmitoleoyl-[acyl-carrier protein] <=> NAD + Hexadecenoyl-ACP  (cytosol)
   Genes: NZ_CP042582_1_4193535_4194311 or NZ_CP042582_1_972884_972138

52. 3-oxoacyl-[acyl-carrier-protein] synthase (n-C18:1) (rxn08002_c0), EC 2.3.1.179, 2.3.1.41
   H+ + Malonyl-acyl-carrierprotein- + Hexadecenoyl-ACP => CO2 + ACP + 3-oxo-cis-vacc-11-enoyl-[acyl-carrier protein]  (cytosol)
   Genes: NZ_CP042582_1_1431683_1432903 or NZ_CP042582_1_1912741_1911539 or NZ_CP042582_1_3325721_3324504 or NZ_CP042582_1_3498466_3497210

53. 3-oxoacyl-[acyl-carrier-protein] reductase (n-C18:1) (rxn07993_c0), EC 1.1.1.100
   H+ + NADPH + 3-oxo-cis-vacc-11-enoyl-[acyl-carrier protein] <=> NADP + (R)-3-hydroxy-cis-vacc-11-enoyl-[acyl-carrier protein]  (cytosol)
   Genes: NZ_CP042582_1_3499693_3498959

54. 3-hydroxyacyl-[acyl-carrier-protein] dehydratase (n-C18:1) (rxn07980_c0), EC 4.2.1.59, 4.2.1.58, 4.2.1.60, 4.2.1.61
   (R)-3-hydroxy-cis-vacc-11-enoyl-[acyl-carrier protein] => H2O + trans-3-cis-11-vacceoyl-[acyl-carrier protein]  (cytosol)

55. enoyl-[acyl-carrier-protein] reductase (NADH) (n-C18:1) (rxn08398_c0), EC 1.3.1.9
   H+ + NADH + trans-3-cis-11-vacceoyl-[acyl-carrier protein] <=> NAD + Octadecenoyl-ACP  (cytosol)
   Genes: NZ_CP042582_1_4193535_4194311 or NZ_CP042582_1_972884_972138

56. fatty-acyl-ACP hydrolase (rxn09456_c0), EC 3.1.2.14
   H2O + Octadecanoyl-ACP => H+ + ACP + ocdca  (cytosol)

57. b-ketoacyl synthetase (Iso-C14:0) (rxn13667_c0), EC 2.3.1.179, 2.3.1.41
   12 H+ + 8 NADPH + 4 Malonyl-acyl-carrierprotein- + Iso-C6:0 ACP => 4 H2O + 4 CO2 + 8 NADP + 4 ACP + Iso-C14:0 ACP  (cytosol)
   Genes: NZ_CP042582_1_1431683_1432903 or NZ_CP042582_1_1912741_1911539 or NZ_CP042582_1_3325721_3324504 or NZ_CP042582_1_3498466_3497210

58. b-ketoacyl synthetase (Iso-C15:0) (rxn13668_c0), EC 2.3.1.179, 2.3.1.41
   12 H+ + 8 NADPH + 4 Malonyl-acyl-carrierprotein- + Iso-C7:0 ACP => 4 H2O + 4 CO2 + 8 NADP + 4 ACP + iso-C15:0 ACP  (cytosol)
   Genes: NZ_CP042582_1_1431683_1432903 or NZ_CP042582_1_1912741_1911539 or NZ_CP042582_1_3325721_3324504 or NZ_CP042582_1_3498466_3497210

59. b-ketoacyl synthetase (C15:0) (rxn13669_c0), EC 2.3.1.179, 2.3.1.41
   15 H+ + 10 NADPH + 5 Malonyl-acyl-carrierprotein- + Fatty Acid (n-C5:0 ACP) => 5 H2O + 5 CO2 + 10 NADP + 5 ACP + pentadecanoyl-ACP (n-C15:0ACP)  (cytosol)
   Genes: NZ_CP042582_1_1431683_1432903 or NZ_CP042582_1_1912741_1911539 or NZ_CP042582_1_3325721_3324504 or NZ_CP042582_1_3498466_3497210

60. b-ketoacyl synthetase (Iso-C16:0) (rxn13671_c0), EC 2.3.1.179, 2.3.1.41
   15 H+ + 10 NADPH + 5 Malonyl-acyl-carrierprotein- + Iso-C6:0 ACP => 5 H2O + 5 CO2 + 10 NADP + 5 ACP + Iso-C16:0 ACP  (cytosol)
   Genes: NZ_CP042582_1_1431683_1432903 or NZ_CP042582_1_1912741_1911539 or NZ_CP042582_1_3325721_3324504 or NZ_CP042582_1_3498466_3497210

61. b-ketoacyl synthetase (C17:0) (rxn13673_c0), EC 2.3.1.179, 2.3.1.41
   18 H+ + 12 NADPH + 6 Malonyl-acyl-carrierprotein- + Fatty Acid (n-C5:0 ACP) => 6 H2O + 6 CO2 + 12 NADP + 6 ACP + heptadecanoyl-ACP (n-C17:0ACP)  (cytosol)
   Genes: NZ_CP042582_1_1431683_1432903 or NZ_CP042582_1_1912741_1911539 or NZ_CP042582_1_3325721_3324504 or NZ_CP042582_1_3498466_3497210

62. MALONYL-ACPDECARBOX-RXN (rxn27984_c0), EC 2.3.1.179, 2.3.1.41
   H+ + Malonyl-acyl-carrierprotein- => CO2 + Acetyl-ACP  (cytosol)
   Genes: NZ_CP042582_1_1431683_1432903 or NZ_CP042582_1_1912741_1911539 or NZ_CP042582_1_3325721_3324504 or NZ_CP042582_1_3498466_3497210

63. Acyl-[acyl-carrier-protein]:malonyl-[acyl-carrier-protein] C-acyltransferase (decarboxylating) (rxn05347_c0), EC 2.3.1.179, 2.3.1.41
   H+ + Malonyl-acyl-carrierprotein- + Acetyl-ACP => CO2 + Acetoacetyl-ACP + ACP  (cytosol)
   Genes: NZ_CP042582_1_1431683_1432903 or NZ_CP042582_1_1697096_1695576 or NZ_CP042582_1_1912741_1911539 or NZ_CP042582_1_1995473_1993839 or NZ_CP042582_1_2421667_2423262 or NZ_CP042582_1_289610_288066 or NZ_CP042582_1_3019365_3018400 or NZ_CP042582_1_3287269_3285674 or NZ_CP042582_1_3325721_3324504 or NZ_CP042582_1_3498466_3497210 or NZ_CP042582_1_4995552_4996958 or NZ_CP042582_1_5306979_5308640 or NZ_CP042582_1_5761636_5760167
   KEGG R04355; MetaNetX MNXR100912